DTTP biosynthesis in Pseudodesulfovibrio profundus

Class: Pyrimidine metabolism. Proteins placed by automatic annotation (unreviewed entries).

Member: thymidylate synthase (FAD) (EC 2.1.1.148). Genes: thyX (DPRO_4028, A0A2C8FDU1)
  dUMP + (6R)-5,10-methylene-5,6,7,8-tetrahydrofolate + NADPH + H(+) = dTMP + (6S)-5,6,7,8-tetrahydrofolate + NADP(+) [RHEA:29043]
